AGORA2 Dorea longicatena ERR1022383: Glycerophospholipid metabolism (part 3 of 3)
Organism: Dorea longicatena ERR1022383
183 reactions and 86 genes.

118. isoheptadecanoyl-glycerol-3-phosphate O-acyltransferase, EC 2.3.1.15
   Glycerol 3-phosphate + fa11coa, Iso-C17:0 CoA Isoheptadecanoyl-CoA -> 1-isoheptadecanoyl-sn-glycerol 3-phosphate (15-methyl-hexadecanoyl, iso-C17) + CoA  (cytosol)
   Genes: (ERR1022383.contigs.RAST.CDS.9032 or ERR1022383.contigs.RAST.CDS.5508 or ERR1022383.contigs.RAST.CDS.11767 or ERR1022383.contigs.RAST.CDS.14037) and (ERR1022383.contigs.RAST.CDS.5517 or ERR1022383.contigs.RAST.CDS.11657 or ERR1022383.contigs.RAST.CDS.5335 or ERR1022383.contigs.RAST.CDS.6163)

119. isoheptadecanoyl-1-acylglycerol-3-phosphate O-acyltransferase, EC 2.3.1.51
   1-isoheptadecanoyl-sn-glycerol 3-phosphate (15-methyl-hexadecanoyl, iso-C17) + fa11coa, Iso-C17:0 CoA Isoheptadecanoyl-CoA -> CoA + 1,2-diisoheptadecanoyl-sn-glycerol 3-phosphate (15-methyl-hexadecanoyl, iso-C17)  (cytosol)
   Genes: ERR1022383.contigs.RAST.CDS.8138 or ERR1022383.contigs.RAST.CDS.7744 or ERR1022383.contigs.RAST.CDS.14996 or ERR1022383.contigs.RAST.CDS.9242 or ERR1022383.contigs.RAST.CDS.3853 or ERR1022383.contigs.RAST.CDS.7375 or ERR1022383.contigs.RAST.CDS.6327 or ERR1022383.contigs.RAST.CDS.2735

120. isoheptadecanoyl-phosphatidate cytidylyltransferase, EC 2.7.7.41
   CTP + H+ + 1,2-diisoheptadecanoyl-sn-glycerol 3-phosphate (15-methyl-hexadecanoyl, iso-C17) -> CDP-1,2-diisoheptadecanoylglycerol (15-methyl-hexadecanoyl, iso-C17) + Diphosphate  (cytosol)
   Genes: ERR1022383.contigs.RAST.CDS.5279 or ERR1022383.contigs.RAST.CDS.6864 or ERR1022383.contigs.RAST.CDS.16546 or ERR1022383.contigs.RAST.CDS.11555 or ERR1022383.contigs.RAST.CDS.1120

121. isoheptadecanoyl-CDPdiacylglycerolsn-glycerol-3-phosphate 3-phosphatidyltransferase, EC 2.7.8.5
   CDP-1,2-diisoheptadecanoylglycerol (15-methyl-hexadecanoyl, iso-C17) + Glycerol 3-phosphate -> CMP + H+ + Phosphatidylglycerophosphate (15-methyl-hexadecanoyl, iso-C17)  (cytosol)
   Genes: ERR1022383.contigs.RAST.CDS.5360 or ERR1022383.contigs.RAST.CDS.10301 or ERR1022383.contigs.RAST.CDS.5534 or ERR1022383.contigs.RAST.CDS.14753 or ERR1022383.contigs.RAST.CDS.11747 or ERR1022383.contigs.RAST.CDS.10294 or ERR1022383.contigs.RAST.CDS.6181

122. isoheptadecanoyl-Phosphatidylglycerophosphate phosphohydrolase, EC 3.1.3.27
   H2O + Phosphatidylglycerophosphate (15-methyl-hexadecanoyl, iso-C17) -> Phosphatidylglycerol (15-methyl-hexadecanoyl, iso-C17) + phosphate  (cytosol)
   Genes: (ERR1022383.contigs.RAST.CDS.14751 or ERR1022383.contigs.RAST.CDS.215) or (ERR1022383.contigs.RAST.CDS.1646 or ERR1022383.contigs.RAST.CDS.2642 or ERR1022383.contigs.RAST.CDS.6288)

123. isoheptadecanoyl-CDPdiacylglycerol-serine O-phosphatidyltransferase, EC 2.7.8.8
   CDP-1,2-diisoheptadecanoylglycerol (15-methyl-hexadecanoyl, iso-C17) + L-serine -> CMP + H+ + Phosphatidylserine (15-methyl-hexadecanoyl, iso-C17)  (cytosol)
   Genes: ERR1022383.contigs.RAST.CDS.6307 or ERR1022383.contigs.RAST.CDS.16592

124. isoheptadecanoyl-phosphatidylserine decarboxylase, EC 4.1.1.65
   H+ + Phosphatidylserine (15-methyl-hexadecanoyl, iso-C17) -> CO2 + Phosphatidylethanolamine (15-methyl-hexadecanoyl, iso-C17)  (cytosol)
   Genes: ERR1022383.contigs.RAST.CDS.6308 or ERR1022383.contigs.RAST.CDS.16591

125. glycerol-3-phosphate cytidylyltransferase, EC 2.7.7.39
   CTP + Glycerol 3-phosphate + H+ -> CDPglycerol + Diphosphate  (cytosol)
   Genes: ERR1022383.contigs.RAST.CDS.9739

126. Glycerol-3-Phosphate Dehydrogenase (NAD), EC 1.1.1.94
   Glycerol 3-phosphate + NAD+ <-> Dihydroxyacetone phosphate + H+ + NADH  (cytosol)
   Genes: ERR1022383.contigs.RAST.CDS.11658 or ERR1022383.contigs.RAST.CDS.5336 or ERR1022383.contigs.RAST.CDS.5518 or ERR1022383.contigs.RAST.CDS.6164 or ERR1022383.contigs.RAST.CDS.13473

127. Alkaline Phosphatase, EC 3.1.3.1
   Dihydroxyacetone phosphate + H2O -> glycerone + phosphate  (cytosol)
   Genes: ERR1022383.contigs.RAST.CDS.16093 or ERR1022383.contigs.RAST.CDS.13575 or ERR1022383.contigs.RAST.CDS.15654

128. glycerol-3-phosphate dehydrogenase (NADP), EC 1.1.1.94
   Glycerol 3-phosphate + NADP+ -> Dihydroxyacetone phosphate + H+ + NADPH  (cytosol)
   Genes: ERR1022383.contigs.RAST.CDS.13473 or ERR1022383.contigs.RAST.CDS.5518 or ERR1022383.contigs.RAST.CDS.6164 or ERR1022383.contigs.RAST.CDS.11658 or ERR1022383.contigs.RAST.CDS.5336

129. Phosphatidylserine syntase (n-C14:0), EC 2.7.8.8
   CDP-1,2-ditetradecanoylglycerol + L-serine -> CMP + H+ + phosphatidylserine (ditetradecanoyl, n-C14:0)  (cytosol)
   Genes: ERR1022383.contigs.RAST.CDS.16592 or ERR1022383.contigs.RAST.CDS.6307

130. Phosphatidylserine decarboxylase (n-C14:0), EC 4.1.1.65
   H+ + phosphatidylserine (ditetradecanoyl, n-C14:0) -> CO2 + phosphatidylethanolamine (ditetradecanoyl, n-C14:0)  (cytosol)
   Genes: ERR1022383.contigs.RAST.CDS.6308 or ERR1022383.contigs.RAST.CDS.16591

131. anteisopentadecanoyl-UDP-glucosyltransferase (monoglucosyl)
   1,2-Dianteisopentadecanoyl-sn-glycerol + UDPglucose <-> H+ + Monoglucosyl-1,2 dianteisopentadecanoylglycerol + UDP  (cytosol)
   Genes: ERR1022383.contigs.RAST.CDS.8732

132. anteisopentadecanoyl-UDP-glucosyltransferase (diglucosyl)
   Monoglucosyl-1,2 dianteisopentadecanoylglycerol + UDPglucose <-> Diglucosyl-1,2 dianteisopentadecanoylglycerol + H+ + UDP  (cytosol)
   Genes: ERR1022383.contigs.RAST.CDS.8732

133. diacylglycerol kinase (n-C12:0), EC 2.7.1.107
   1,2-Diacyl-sn-glycerol (didodecanoyl, n-C12:0) + ATP -> ADP + H+ + 1,2-didodecanoyl-sn-glycerol 3-phosphate  (cytosol)
   Genes: ERR1022383.contigs.RAST.CDS.15284 or ERR1022383.contigs.RAST.CDS.5774 or ERR1022383.contigs.RAST.CDS.9345

134. diacylglycerol kinase (n-C14:0), EC 2.7.1.107
   1,2-Diacyl-sn-glycerol (ditetradecanoyl, n-C14:0) + ATP -> ADP + H+ + 1,2-ditetradecanoyl-sn-glycerol 3-phosphate  (cytosol)
   Genes: ERR1022383.contigs.RAST.CDS.5774 or ERR1022383.contigs.RAST.CDS.9345 or ERR1022383.contigs.RAST.CDS.15284

135. diacylglycerol kinase (n-C14:1), EC 2.7.1.107
   1,2-Diacyl-sn-glycerol (ditetradec-7-enoyl, n-C14:1) + ATP -> ADP + H+ + 1,2-ditetradec-7-enoyl-sn-glycerol 3-phosphate  (cytosol)
   Genes: ERR1022383.contigs.RAST.CDS.15284 or ERR1022383.contigs.RAST.CDS.5774 or ERR1022383.contigs.RAST.CDS.9345

136. diacylglycerol kinase (n-C16:0), EC 2.7.1.107
   1,2-Diacyl-sn-glycerol (dihexadecanoyl, n-C16:0) + ATP -> ADP + H+ + 1,2-dihexadecanoyl-sn-glycerol 3-phosphate  (cytosol)
   Genes: ERR1022383.contigs.RAST.CDS.15284 or ERR1022383.contigs.RAST.CDS.9345 or ERR1022383.contigs.RAST.CDS.5774

137. diacylglycerol kinase (n-C16:1), EC 2.7.1.107
   1,2-Diacyl-sn-glycerol (dihexadec-9-enoyl, n-C16:1) + ATP -> ADP + H+ + 1,2-dihexadec-9-enoyl-sn-glycerol 3-phosphate  (cytosol)
   Genes: ERR1022383.contigs.RAST.CDS.15284 or ERR1022383.contigs.RAST.CDS.9345 or ERR1022383.contigs.RAST.CDS.5774

138. diacylglycerol kinase (n-C18:0), EC 2.7.1.107
   1,2-Diacyl-sn-glycerol (dioctadecanoyl, n-C18:0) + ATP -> ADP + H+ + 1,2-dioctadecanoyl-sn-glycerol 3-phosphate  (cytosol)
   Genes: ERR1022383.contigs.RAST.CDS.9345 or ERR1022383.contigs.RAST.CDS.5774 or ERR1022383.contigs.RAST.CDS.15284

139. diacylglycerol kinase (n-C18:1), EC 2.7.1.107
   1,2-Diacyl-sn-glycerol (dioctadec-11-enoyl, n-C18:1) + ATP -> ADP + H+ + 1,2-dioctadec-11-enoyl-sn-glycerol 3-phosphate  (cytosol)
   Genes: ERR1022383.contigs.RAST.CDS.15284 or ERR1022383.contigs.RAST.CDS.5774 or ERR1022383.contigs.RAST.CDS.9345

140. Glycerophosphodiester Phosphodiesterase (Glycerophosphocholine), EC 3.1.4.2, 3.1.4.46
   sn-Glycero-3-phosphocholine + H2O -> Choline + Glycerol 3-phosphate + H+  (cytosol)
   Genes: ERR1022383.contigs.RAST.CDS.6538 or ERR1022383.contigs.RAST.CDS.2030 or ERR1022383.contigs.RAST.CDS.5398 or ERR1022383.contigs.RAST.CDS.14351 or ERR1022383.contigs.RAST.CDS.5845

141. anteisoheptadecanoyl-Diacylglycerol kinase, EC 2.7.1.107
   1,2-Dianteisoheptadecanoyl-sn-glycerol + ATP -> ADP + H+ + 1,2-dianteisoheptadecanoyl-sn-glycerol 3-phosphate (14-methyl-hexadecanoyl, anteiso-C17)  (cytosol)
   Genes: ERR1022383.contigs.RAST.CDS.15284 or ERR1022383.contigs.RAST.CDS.5774 or ERR1022383.contigs.RAST.CDS.9345

142. anteisopentadecanoyl-Diacylglycerol kinase, EC 2.7.1.107
   1,2-Dianteisopentadecanoyl-sn-glycerol + ATP -> ADP + H+ + 1,2-dianteisopentadecanoyl-sn-glycerol 3-phosphate (12-methyl-tetradecanoyl, anteiso-C15)  (cytosol)
   Genes: ERR1022383.contigs.RAST.CDS.5774 or ERR1022383.contigs.RAST.CDS.9345 or ERR1022383.contigs.RAST.CDS.15284

143. isoheptadecanoyl-Diacylglycerol kinase, EC 2.7.1.107
   1,2-Diisoheptadecanoyl-sn-glycerol + ATP -> ADP + H+ + 1,2-diisoheptadecanoyl-sn-glycerol 3-phosphate (15-methyl-hexadecanoyl, iso-C17)  (cytosol)
   Genes: ERR1022383.contigs.RAST.CDS.9345 or ERR1022383.contigs.RAST.CDS.5774 or ERR1022383.contigs.RAST.CDS.15284

144. isohexadecanoyl-Diacylglycerol kinase, EC 2.7.1.107
   1,2-Diisohexadecanoyl-sn-glycerol + ATP -> ADP + H+ + 1,2-diisohexadecanoyl-sn-glycerol 3-phosphate (14-methyl-pentadecanoyl, iso-C16)  (cytosol)
   Genes: ERR1022383.contigs.RAST.CDS.9345 or ERR1022383.contigs.RAST.CDS.5774 or ERR1022383.contigs.RAST.CDS.15284

145. isopentadecanoyl-Diacylglycerol kinase, EC 2.7.1.107
   1,2-Diisopentadecanoyl-sn-glycerol + ATP -> ADP + H+ + 1,2-diisopentadecanoyl-sn-glycerol 3-phosphate (13-methyl-tetradecanoyl, iso-C15)  (cytosol)
   Genes: ERR1022383.contigs.RAST.CDS.9345 or ERR1022383.contigs.RAST.CDS.5774 or ERR1022383.contigs.RAST.CDS.15284

146. isotetradecanoyl-Diacylglycerol kinase, EC 2.7.1.107
   1,2-Diisotetradecanoyl-sn-glycerol + ATP -> ADP + H+ + 1,2-diisotetradecanoyl-sn-glycerol 3-phosphate (12-methyl-tridecanoyl, iso-C14)  (cytosol)
   Genes: ERR1022383.contigs.RAST.CDS.9345 or ERR1022383.contigs.RAST.CDS.5774 or ERR1022383.contigs.RAST.CDS.15284

147. Lysophospholipase L1 (2-acylglycerophosphoethanolamine, n-C12:0), EC 3.1.1.5
   1-Acyl-sn-glycero-3-phosphoethanolamine (n-C12:0) + H2O -> laurate + sn-Glycero-3-phosphoethanolamine + H+  (cytosol)
   Genes: ERR1022383.contigs.RAST.CDS.11990 or ERR1022383.contigs.RAST.CDS.6023 or ERR1022383.contigs.RAST.CDS.2403 or ERR1022383.contigs.RAST.CDS.3270 or ERR1022383.contigs.RAST.CDS.12819 or ERR1022383.contigs.RAST.CDS.4291

148. Glycerophosphodiester phosphodiesterase (Glycerophosphoethanolamine), EC 3.1.4.46
   sn-Glycero-3-phosphoethanolamine + H2O -> Ethanolamine + Glycerol 3-phosphate + H+  (cytosol)
   Genes: ERR1022383.contigs.RAST.CDS.6538 or ERR1022383.contigs.RAST.CDS.5845 or ERR1022383.contigs.RAST.CDS.14351 or ERR1022383.contigs.RAST.CDS.5398 or ERR1022383.contigs.RAST.CDS.2030

149. Lysophospholipase L1 (2-acylglycerophosphoethanolamine, n-C14:0), EC 3.1.1.5
   1-Acyl-sn-glycero-3-phosphoethanolamine (n-C14:0) + H2O -> sn-Glycero-3-phosphoethanolamine + H+ + tetradecanoate (n-C14:0)  (cytosol)
   Genes: ERR1022383.contigs.RAST.CDS.4291 or ERR1022383.contigs.RAST.CDS.12819 or ERR1022383.contigs.RAST.CDS.3270 or ERR1022383.contigs.RAST.CDS.2403 or ERR1022383.contigs.RAST.CDS.6023 or ERR1022383.contigs.RAST.CDS.11990

150. Lysophospholipase L1 (2-acylglycerophosphoethanolamine, n-C14:1), EC 3.1.1.5
   1-Acyl-sn-glycero-3-phosphoethanolamine (n-C14:1) + H2O -> sn-Glycero-3-phosphoethanolamine + H+ + tetradecenoate (n-C14:1)  (cytosol)
   Genes: ERR1022383.contigs.RAST.CDS.11990 or ERR1022383.contigs.RAST.CDS.6023 or ERR1022383.contigs.RAST.CDS.3270 or ERR1022383.contigs.RAST.CDS.2403 or ERR1022383.contigs.RAST.CDS.4291 or ERR1022383.contigs.RAST.CDS.12819

151. Lysophospholipase L1 (2-acylglycerophosphoethanolamine, n-C16:0), EC 3.1.1.5
   1-Acyl-sn-glycero-3-phosphoethanolamine (n-C16:0) + H2O -> sn-Glycero-3-phosphoethanolamine + H+ + Hexadecanoate (n-C16:0)  (cytosol)
   Genes: ERR1022383.contigs.RAST.CDS.11990 or ERR1022383.contigs.RAST.CDS.6023 or ERR1022383.contigs.RAST.CDS.3270 or ERR1022383.contigs.RAST.CDS.2403 or ERR1022383.contigs.RAST.CDS.4291 or ERR1022383.contigs.RAST.CDS.12819

152. Lysophospholipase L1 (2-acylglycerophosphoethanolamine, n-C16:1), EC 3.1.1.5
   1-Acyl-sn-glycero-3-phosphoethanolamine (n-C16:1) + H2O -> sn-Glycero-3-phosphoethanolamine + H+ + Hexadecenoate (n-C16:1)  (cytosol)
   Genes: ERR1022383.contigs.RAST.CDS.6023 or ERR1022383.contigs.RAST.CDS.11990 or ERR1022383.contigs.RAST.CDS.4291 or ERR1022383.contigs.RAST.CDS.12819 or ERR1022383.contigs.RAST.CDS.3270 or ERR1022383.contigs.RAST.CDS.2403

153. Lysophospholipase L1 (2-acylglycerophosphoethanolamine, n-C18:0), EC 3.1.1.5
   1-Acyl-sn-glycero-3-phosphoethanolamine (n-C18:0) + H2O -> sn-Glycero-3-phosphoethanolamine + H+ + octadecanoate (n-C18:0)  (cytosol)
   Genes: ERR1022383.contigs.RAST.CDS.11990 or ERR1022383.contigs.RAST.CDS.6023 or ERR1022383.contigs.RAST.CDS.3270 or ERR1022383.contigs.RAST.CDS.2403 or ERR1022383.contigs.RAST.CDS.4291 or ERR1022383.contigs.RAST.CDS.12819

154. Lysophospholipase L1 (2-acylglycerophosphoethanolamine, n-C18:1), EC 3.1.1.5
   1-Acyl-sn-glycero-3-phosphoethanolamine (n-C18:1) + H2O -> sn-Glycero-3-phosphoethanolamine + H+ + octadecenoate (n-C18:1)  (cytosol)
   Genes: ERR1022383.contigs.RAST.CDS.6023 or ERR1022383.contigs.RAST.CDS.11990 or ERR1022383.contigs.RAST.CDS.4291 or ERR1022383.contigs.RAST.CDS.12819 or ERR1022383.contigs.RAST.CDS.3270 or ERR1022383.contigs.RAST.CDS.2403

155. Lysophospholipase L1 (2-acylglycerophosphoglycerol, n-C12:0), EC 3.1.1.5
   1-Acyl-sn-glycero-3-phosphoglycerol (n-C12:0) + H2O -> laurate + Glycerophosphoglycerol + H+  (cytosol)
   Genes: ERR1022383.contigs.RAST.CDS.3270 or ERR1022383.contigs.RAST.CDS.2403 or ERR1022383.contigs.RAST.CDS.4291 or ERR1022383.contigs.RAST.CDS.12819 or ERR1022383.contigs.RAST.CDS.11990 or ERR1022383.contigs.RAST.CDS.6023

156. Glycerophosphodiester phosphodiesterase (Glycerophosphoglycerol), EC 3.1.4.46
   Glycerophosphoglycerol + H2O -> Glycerol 3-phosphate + Glycerol + H+  (cytosol)
   Genes: ERR1022383.contigs.RAST.CDS.6538 or ERR1022383.contigs.RAST.CDS.5845 or ERR1022383.contigs.RAST.CDS.14351 or ERR1022383.contigs.RAST.CDS.2030 or ERR1022383.contigs.RAST.CDS.5398

157. Lysophospholipase L1 (2-acylglycerophosphoglycerol, n-C14:0), EC 3.1.1.5
   1-Acyl-sn-glycero-3-phosphoglycerol (n-C14:0) + H2O -> Glycerophosphoglycerol + H+ + tetradecanoate (n-C14:0)  (cytosol)
   Genes: ERR1022383.contigs.RAST.CDS.3270 or ERR1022383.contigs.RAST.CDS.2403 or ERR1022383.contigs.RAST.CDS.4291 or ERR1022383.contigs.RAST.CDS.12819 or ERR1022383.contigs.RAST.CDS.11990 or ERR1022383.contigs.RAST.CDS.6023

158. Lysophospholipase L1 (2-acylglycerophosphoglycerol, n-C14:1), EC 3.1.1.5
   1-Acyl-sn-glycero-3-phosphoglycerol (n-C14:1) + H2O -> Glycerophosphoglycerol + H+ + tetradecenoate (n-C14:1)  (cytosol)
   Genes: ERR1022383.contigs.RAST.CDS.4291 or ERR1022383.contigs.RAST.CDS.12819 or ERR1022383.contigs.RAST.CDS.3270 or ERR1022383.contigs.RAST.CDS.2403 or ERR1022383.contigs.RAST.CDS.6023 or ERR1022383.contigs.RAST.CDS.11990

159. Lysophospholipase L1 (2-acylglycerophosphoglycerol, n-C16:0), EC 3.1.1.5
   1-Acyl-sn-glycero-3-phosphoglycerol (n-C16:0) + H2O -> Glycerophosphoglycerol + H+ + Hexadecanoate (n-C16:0)  (cytosol)
   Genes: ERR1022383.contigs.RAST.CDS.12819 or ERR1022383.contigs.RAST.CDS.4291 or ERR1022383.contigs.RAST.CDS.2403 or ERR1022383.contigs.RAST.CDS.3270 or ERR1022383.contigs.RAST.CDS.6023 or ERR1022383.contigs.RAST.CDS.11990

160. Lysophospholipase L1 (2-acylglycerophosphoglycerol, n-C16:1), EC 3.1.1.5
   1-Acyl-sn-glycero-3-phosphoglycerol (n-C16:1) + H2O -> Glycerophosphoglycerol + H+ + Hexadecenoate (n-C16:1)  (cytosol)
   Genes: ERR1022383.contigs.RAST.CDS.3270 or ERR1022383.contigs.RAST.CDS.2403 or ERR1022383.contigs.RAST.CDS.4291 or ERR1022383.contigs.RAST.CDS.12819 or ERR1022383.contigs.RAST.CDS.11990 or ERR1022383.contigs.RAST.CDS.6023

161. Lysophospholipase L1 (2-acylglycerophosphoglycerol, n-C18:0), EC 3.1.1.5
   1-Acyl-sn-glycero-3-phosphoglycerol (n-C18:0) + H2O -> Glycerophosphoglycerol + H+ + octadecanoate (n-C18:0)  (cytosol)
   Genes: ERR1022383.contigs.RAST.CDS.4291 or ERR1022383.contigs.RAST.CDS.12819 or ERR1022383.contigs.RAST.CDS.3270 or ERR1022383.contigs.RAST.CDS.2403 or ERR1022383.contigs.RAST.CDS.6023 or ERR1022383.contigs.RAST.CDS.11990

162. Lysophospholipase L1 (2-acylglycerophosphoglycerol, n-C18:1), EC 3.1.1.5
   1-Acyl-sn-glycero-3-phosphoglycerol (n-C18:1) + H2O -> Glycerophosphoglycerol + H+ + octadecenoate (n-C18:1)  (cytosol)
   Genes: ERR1022383.contigs.RAST.CDS.6023 or ERR1022383.contigs.RAST.CDS.11990 or ERR1022383.contigs.RAST.CDS.4291 or ERR1022383.contigs.RAST.CDS.12819 or ERR1022383.contigs.RAST.CDS.3270 or ERR1022383.contigs.RAST.CDS.2403

163. Lysophospholipase L2 (2-acylglycerophosphotidate, n-C12:0), EC 3.1.1.5
   2-dodecanoyl-sn-glycerol 3-phosphate + H2O -> laurate + Glycerol 3-phosphate + 2 H+  (cytosol)
   Genes: ERR1022383.contigs.RAST.CDS.3270 or ERR1022383.contigs.RAST.CDS.2403 or ERR1022383.contigs.RAST.CDS.4291 or ERR1022383.contigs.RAST.CDS.12819 or ERR1022383.contigs.RAST.CDS.11990 or ERR1022383.contigs.RAST.CDS.6023

164. Lysophospholipase L2 (2-acylglycerophosphotidate, n-C14:0), EC 3.1.1.5
   2-tetradecanoyl-sn-glycerol 3-phosphate + H2O -> Glycerol 3-phosphate + 2 H+ + tetradecanoate (n-C14:0)  (cytosol)
   Genes: ERR1022383.contigs.RAST.CDS.4291 or ERR1022383.contigs.RAST.CDS.12819 or ERR1022383.contigs.RAST.CDS.3270 or ERR1022383.contigs.RAST.CDS.2403 or ERR1022383.contigs.RAST.CDS.6023 or ERR1022383.contigs.RAST.CDS.11990

165. Lysophospholipase L2 (2-acylglycerophosphotidate, n-C14:1), EC 3.1.1.5
   2-tetradec-7-enoyl-sn-glycerol 3-phosphate + H2O -> Glycerol 3-phosphate + 2 H+ + tetradecenoate (n-C14:1)  (cytosol)
   Genes: ERR1022383.contigs.RAST.CDS.4291 or ERR1022383.contigs.RAST.CDS.12819 or ERR1022383.contigs.RAST.CDS.3270 or ERR1022383.contigs.RAST.CDS.2403 or ERR1022383.contigs.RAST.CDS.6023 or ERR1022383.contigs.RAST.CDS.11990

166. Lysophospholipase L2 (2-acylglycerophosphotidate, n-C16:0), EC 3.1.1.5
   2-hexadecanoyl-sn-glycerol 3-phosphate + H2O -> Glycerol 3-phosphate + 2 H+ + Hexadecanoate (n-C16:0)  (cytosol)
   Genes: ERR1022383.contigs.RAST.CDS.11990 or ERR1022383.contigs.RAST.CDS.6023 or ERR1022383.contigs.RAST.CDS.2403 or ERR1022383.contigs.RAST.CDS.3270 or ERR1022383.contigs.RAST.CDS.12819 or ERR1022383.contigs.RAST.CDS.4291

167. Lysophospholipase L2 (2-acylglycerophosphotidate, n-C16:1), EC 3.1.1.5
   2-hexadec-9-enoyl-sn-glycerol 3-phosphate + H2O -> Glycerol 3-phosphate + 2 H+ + Hexadecenoate (n-C16:1)  (cytosol)
   Genes: ERR1022383.contigs.RAST.CDS.4291 or ERR1022383.contigs.RAST.CDS.12819 or ERR1022383.contigs.RAST.CDS.3270 or ERR1022383.contigs.RAST.CDS.2403 or ERR1022383.contigs.RAST.CDS.6023 or ERR1022383.contigs.RAST.CDS.11990

168. Lysophospholipase L2 (2-acylglycerophosphotidate, n-C18:0), EC 3.1.1.5
   2-octadecanoyl-sn-glycerol 3-phosphate + H2O -> Glycerol 3-phosphate + 2 H+ + octadecanoate (n-C18:0)  (cytosol)
   Genes: ERR1022383.contigs.RAST.CDS.2403 or ERR1022383.contigs.RAST.CDS.3270 or ERR1022383.contigs.RAST.CDS.12819 or ERR1022383.contigs.RAST.CDS.4291 or ERR1022383.contigs.RAST.CDS.11990 or ERR1022383.contigs.RAST.CDS.6023

169. Lysophospholipase L2 (2-acylglycerophosphotidate, n-C18:1), EC 3.1.1.5
   2-octadec-11-enoyl-sn-glycerol 3-phosphate + H2O -> Glycerol 3-phosphate + 2 H+ + octadecenoate (n-C18:1)  (cytosol)
   Genes: ERR1022383.contigs.RAST.CDS.6023 or ERR1022383.contigs.RAST.CDS.11990 or ERR1022383.contigs.RAST.CDS.12819 or ERR1022383.contigs.RAST.CDS.4291 or ERR1022383.contigs.RAST.CDS.2403 or ERR1022383.contigs.RAST.CDS.3270

170. Lysophospholipase L2 (2-acylglycerophosphoethanolamine, n-C12:0), EC 3.1.1.5
   2-Acyl-sn-glycero-3-phosphoethanolamine (n-C12:0) + H2O -> laurate + sn-Glycero-3-phosphoethanolamine + H+  (cytosol)
   Genes: ERR1022383.contigs.RAST.CDS.11990 or ERR1022383.contigs.RAST.CDS.6023 or ERR1022383.contigs.RAST.CDS.2403 or ERR1022383.contigs.RAST.CDS.3270 or ERR1022383.contigs.RAST.CDS.12819 or ERR1022383.contigs.RAST.CDS.4291

171. Lysophospholipase L2 (2-acylglycerophosphoethanolamine, n-C14:0), EC 3.1.1.5
   2-Acyl-sn-glycero-3-phosphoethanolamine (n-C14:0) + H2O -> sn-Glycero-3-phosphoethanolamine + H+ + tetradecanoate (n-C14:0)  (cytosol)
   Genes: ERR1022383.contigs.RAST.CDS.11990 or ERR1022383.contigs.RAST.CDS.6023 or ERR1022383.contigs.RAST.CDS.2403 or ERR1022383.contigs.RAST.CDS.3270 or ERR1022383.contigs.RAST.CDS.12819 or ERR1022383.contigs.RAST.CDS.4291

172. Lysophospholipase L2 (2-acylglycerophosphoethanolamine, n-C14:1), EC 3.1.1.5
   2-Acyl-sn-glycero-3-phosphoethanolamine (n-C14:1) + H2O -> sn-Glycero-3-phosphoethanolamine + H+ + tetradecenoate (n-C14:1)  (cytosol)
   Genes: ERR1022383.contigs.RAST.CDS.3270 or ERR1022383.contigs.RAST.CDS.2403 or ERR1022383.contigs.RAST.CDS.4291 or ERR1022383.contigs.RAST.CDS.12819 or ERR1022383.contigs.RAST.CDS.11990 or ERR1022383.contigs.RAST.CDS.6023

173. Lysophospholipase L2 (2-acylglycerophosphoethanolamine, n-C16:0), EC 3.1.1.5
   2-Acyl-sn-glycero-3-phosphoethanolamine (n-C16:0) + H2O -> sn-Glycero-3-phosphoethanolamine + H+ + Hexadecanoate (n-C16:0)  (cytosol)
   Genes: ERR1022383.contigs.RAST.CDS.11990 or ERR1022383.contigs.RAST.CDS.6023 or ERR1022383.contigs.RAST.CDS.3270 or ERR1022383.contigs.RAST.CDS.2403 or ERR1022383.contigs.RAST.CDS.4291 or ERR1022383.contigs.RAST.CDS.12819

174. Lysophospholipase L2 (2-acylglycerophosphoethanolamine, n-C16:1), EC 3.1.1.5
   2-Acyl-sn-glycero-3-phosphoethanolamine (n-C16:1) + H2O -> sn-Glycero-3-phosphoethanolamine + H+ + Hexadecenoate (n-C16:1)  (cytosol)
   Genes: ERR1022383.contigs.RAST.CDS.4291 or ERR1022383.contigs.RAST.CDS.12819 or ERR1022383.contigs.RAST.CDS.3270 or ERR1022383.contigs.RAST.CDS.2403 or ERR1022383.contigs.RAST.CDS.6023 or ERR1022383.contigs.RAST.CDS.11990

175. Lysophospholipase L2 (2-acylglycerophosphoethanolamine, n-C18:0), EC 3.1.1.5
   2-Acyl-sn-glycero-3-phosphoethanolamine (n-C18:0) + H2O -> sn-Glycero-3-phosphoethanolamine + H+ + octadecanoate (n-C18:0)  (cytosol)
   Genes: ERR1022383.contigs.RAST.CDS.11990 or ERR1022383.contigs.RAST.CDS.6023 or ERR1022383.contigs.RAST.CDS.2403 or ERR1022383.contigs.RAST.CDS.3270 or ERR1022383.contigs.RAST.CDS.12819 or ERR1022383.contigs.RAST.CDS.4291

176. Lysophospholipase L2 (2-acylglycerophosphoethanolamine, n-C18:1), EC 3.1.1.5
   2-Acyl-sn-glycero-3-phosphoethanolamine (n-C18:1) + H2O -> sn-Glycero-3-phosphoethanolamine + H+ + octadecenoate (n-C18:1)  (cytosol)
   Genes: ERR1022383.contigs.RAST.CDS.4291 or ERR1022383.contigs.RAST.CDS.12819 or ERR1022383.contigs.RAST.CDS.3270 or ERR1022383.contigs.RAST.CDS.2403 or ERR1022383.contigs.RAST.CDS.6023 or ERR1022383.contigs.RAST.CDS.11990

177. Lysophospholipase L2 (2-acylglycerophosphoglycerol, n-C12:0), EC 3.1.1.5
   2-Acyl-sn-glycero-3-phosphoglycerol (n-C12:0) + H2O -> laurate + Glycerophosphoglycerol + H+  (cytosol)
   Genes: ERR1022383.contigs.RAST.CDS.6023 or ERR1022383.contigs.RAST.CDS.11990 or ERR1022383.contigs.RAST.CDS.4291 or ERR1022383.contigs.RAST.CDS.12819 or ERR1022383.contigs.RAST.CDS.3270 or ERR1022383.contigs.RAST.CDS.2403

178. Lysophospholipase L2 (2-acylglycerophosphoglycerol, n-C14:0), EC 3.1.1.5
   2-Acyl-sn-glycero-3-phosphoglycerol (n-C14:0) + H2O -> Glycerophosphoglycerol + H+ + tetradecanoate (n-C14:0)  (cytosol)
   Genes: ERR1022383.contigs.RAST.CDS.6023 or ERR1022383.contigs.RAST.CDS.11990 or ERR1022383.contigs.RAST.CDS.4291 or ERR1022383.contigs.RAST.CDS.12819 or ERR1022383.contigs.RAST.CDS.3270 or ERR1022383.contigs.RAST.CDS.2403

179. Lysophospholipase L2 (2-acylglycerophosphoglycerol, n-C14:1), EC 3.1.1.5
   2-Acyl-sn-glycero-3-phosphoglycerol (n-C14:1) + H2O -> Glycerophosphoglycerol + H+ + tetradecenoate (n-C14:1)  (cytosol)
   Genes: ERR1022383.contigs.RAST.CDS.12819 or ERR1022383.contigs.RAST.CDS.4291 or ERR1022383.contigs.RAST.CDS.2403 or ERR1022383.contigs.RAST.CDS.3270 or ERR1022383.contigs.RAST.CDS.6023 or ERR1022383.contigs.RAST.CDS.11990

180. Lysophospholipase L2 (2-acylglycerophosphoglycerol, n-C16:0), EC 3.1.1.5
   2-Acyl-sn-glycero-3-phosphoglycerol (n-C16:0) + H2O -> Glycerophosphoglycerol + H+ + Hexadecanoate (n-C16:0)  (cytosol)
   Genes: ERR1022383.contigs.RAST.CDS.6023 or ERR1022383.contigs.RAST.CDS.11990 or ERR1022383.contigs.RAST.CDS.4291 or ERR1022383.contigs.RAST.CDS.12819 or ERR1022383.contigs.RAST.CDS.3270 or ERR1022383.contigs.RAST.CDS.2403

181. Lysophospholipase L2 (2-acylglycerophosphoglycerol, n-C16:1), EC 3.1.1.5
   2-Acyl-sn-glycero-3-phosphoglycerol (n-C16:1) + H2O -> Glycerophosphoglycerol + H+ + Hexadecenoate (n-C16:1)  (cytosol)
   Genes: ERR1022383.contigs.RAST.CDS.11990 or ERR1022383.contigs.RAST.CDS.6023 or ERR1022383.contigs.RAST.CDS.3270 or ERR1022383.contigs.RAST.CDS.2403 or ERR1022383.contigs.RAST.CDS.4291 or ERR1022383.contigs.RAST.CDS.12819

182. Lysophospholipase L2 (2-acylglycerophosphoglycerol, n-C18:0), EC 3.1.1.5
   2-Acyl-sn-glycero-3-phosphoglycerol (n-C18:0) + H2O -> Glycerophosphoglycerol + H+ + octadecanoate (n-C18:0)  (cytosol)
   Genes: ERR1022383.contigs.RAST.CDS.6023 or ERR1022383.contigs.RAST.CDS.11990 or ERR1022383.contigs.RAST.CDS.12819 or ERR1022383.contigs.RAST.CDS.4291 or ERR1022383.contigs.RAST.CDS.2403 or ERR1022383.contigs.RAST.CDS.3270

183. Lysophospholipase L2 (2-acylglycerophosphoglycerol, n-C18:1), EC 3.1.1.5
   2-Acyl-sn-glycero-3-phosphoglycerol (n-C18:1) + H2O -> Glycerophosphoglycerol + H+ + octadecenoate (n-C18:1)  (cytosol)
   Genes: ERR1022383.contigs.RAST.CDS.6023 or ERR1022383.contigs.RAST.CDS.11990 or ERR1022383.contigs.RAST.CDS.12819 or ERR1022383.contigs.RAST.CDS.4291 or ERR1022383.contigs.RAST.CDS.2403 or ERR1022383.contigs.RAST.CDS.3270